2-deoxy-D-ribose 1-phosphate degradation in Pseudobacteroides cellulosolvens ATCC 35603 = DSM 2933

Class: Carbohydrate degradation. Proteins placed by automatic annotation (unreviewed entries).

Sub-pathway: D-glyceraldehyde 3-phosphate and acetaldehyde from 2-deoxy-alpha-D-ribose 1-phosphate
Step 2 of 2: deoxyribose-phosphate aldolase (EC 4.1.2.4). Genes: deoC (Bccel_2376, A0A0L6JMT4)
  2-deoxy-D-ribose 5-phosphate = D-glyceraldehyde 3-phosphate + acetaldehyde [RHEA:12821]
